MapMan bin: Protein biosynthesis > ribosome biogenesis > small ribosomal subunit (SSU) > SSU proteome > component RPS16
Species: Lonicera japonica
Database: MapMan bin assignment (PLAZA 5.0)
Identifier: 17.1.3.1.18
Parent bin: Protein biosynthesis > ribosome biogenesis > small ribosomal subunit (SSU) > SSU proteome

Genes assigned to this bin (4):
- Lj4P374T31
- Lj5P211T29
- Lj6P597T68
- Lj8P338T16
